Organism: Tarenaya hassleriana
Source: MapMan bin assignment (PLAZA 5.0)

Genes assigned to this bin (1):
- THA.LOC104825454

MapMan bin: Cell wall organisation > sporopollenin > exine wall formation > exine patterning factor (NEF1)
Identifier: 21.8.3.2
Parent bin: Cell wall organisation > sporopollenin > exine wall formation
